CTP biosynthesis via de novo pathway in Candidatus Methylomirabilis limnetica

Class: Pyrimidine metabolism. Proteins placed by automatic annotation (unreviewed entries).

Sub-pathway: UDP from UMP (UMPK route)
Step 1 of 1: UMP kinase (EC 2.7.4.22). Genes: pyrH (CLG94_12150, A0A2T4TV70)
  UMP + ATP = UDP + ADP [RHEA:24400]

Sub-pathway: CTP from UDP
Step 2 of 2: CTP synthase (glutamine hydrolyzing) (EC 6.3.4.2). Genes: pyrG (CLG94_08805, A0A2T4TXK0)
  UTP + L-glutamine + ATP + H2O = CTP + L-glutamate + ADP + phosphate + 2 H(+) [RHEA:26426]
  UTP + NH4(+) + ATP = CTP + ADP + phosphate + 2 H(+) [RHEA:16597]
  L-glutamine + H2O = L-glutamate + NH4(+) [RHEA:15889]
